Organism: Kushneria phyllosphaerae. Proteins placed by automatic annotation (unreviewed entries).

Sub-pathway: N(2)-acetyl-L-ornithine from L-glutamate
Step 1 of 4: amino-acid N-acetyltransferase (EC 2.3.1.1). Genes: argA (KSP9073_01830, A0A2R8CLT2)
  L-glutamate + acetyl-CoA = N-acetyl-L-glutamate + CoA + H(+) [RHEA:24292]
Step 1 of 4: amino-acid N-acetyltransferase (EC 2.3.1.1); glutamate N-acetyltransferase (EC 2.3.1.35). Genes: argJ (KSP9073_03093, A0A2R8CQH6)
  L-glutamate + acetyl-CoA = N-acetyl-L-glutamate + CoA + H(+) [RHEA:24292]
  N(2)-acetyl-L-ornithine + L-glutamate = N-acetyl-L-glutamate + L-ornithine [RHEA:15349]
Step 2 of 4: acetylglutamate kinase (EC 2.7.2.8). Genes: argB (KSP9073_02175, A0A2R8CMS7)
  N-acetyl-L-glutamate + ATP = N-acetyl-L-glutamyl 5-phosphate + ADP [RHEA:14629]
Step 3 of 4: N-acetyl-gamma-glutamyl-phosphate reductase (EC 1.2.1.38). Genes: argC (KSP9073_02281, A0A2R8CMW5)
  N-acetyl-L-glutamate 5-semialdehyde + phosphate + NADP(+) = N-acetyl-L-glutamyl 5-phosphate + NADPH + H(+) [RHEA:21588]
Step 4 of 4: acetylornithine transaminase (EC 2.6.1.11). Genes: argD (KSP9073_01995, A0A2R8CM34)
  N(2)-acetyl-L-ornithine + 2-oxoglutarate = N-acetyl-L-glutamate 5-semialdehyde + L-glutamate [RHEA:18049]

Sub-pathway: carbamoyl phosphate from bicarbonate
Step 1 of 1: carbamoyl-phosphate synthase (glutamine-hydrolyzing) (EC 6.3.5.5). Genes: carA (KSP9073_03347, A0A2R8CQV1)
  hydrogencarbonate + L-glutamine + 2 ATP + H2O = carbamoyl phosphate + L-glutamate + 2 ADP + phosphate + 2 H(+) [RHEA:18633]
  L-glutamine + H2O = L-glutamate + NH4(+) [RHEA:15889]
Step 1 of 1: carbamoyl-phosphate synthase (glutamine-hydrolyzing) (EC 6.3.5.5); carbamoyl-phosphate synthase (ammonia) (EC 6.3.4.16). Genes: carB (KSP9073_03348, A0A2R8CQY3)
  hydrogencarbonate + L-glutamine + 2 ATP + H2O = carbamoyl phosphate + L-glutamate + 2 ADP + phosphate + 2 H(+) [RHEA:18633]
  hydrogencarbonate + NH4(+) + 2 ATP = carbamoyl phosphate + 2 ADP + phosphate + 2 H(+) [RHEA:18029]

Sub-pathway: L-arginine from L-ornithine and carbamoyl phosphate
Step 2 of 3: argininosuccinate synthase (EC 6.3.4.5). Genes: argG (KSP9073_01923, A0A2R8CM17)
  L-citrulline + L-aspartate + ATP = 2-(N(omega)-L-arginino)succinate + AMP + diphosphate + H(+) [RHEA:10932]
Step 3 of 3: argininosuccinate lyase (EC 4.3.2.1). Genes: argH (KSP9073_00750, A0A2R8CIL4)
  2-(N(omega)-L-arginino)succinate = fumarate + L-arginine [RHEA:24020]

Pathway: L-arginine biosynthesis (amino-acid biosynthesis) in Kushneria phyllosphaerae.
